S-adenosyl-L-methionine biosynthesis in Aspergillus turcosus

Class: Amino-acid biosynthesis. Proteins placed by automatic annotation (unreviewed entries).

Sub-pathway: S-adenosyl-L-methionine from L-methionine
Step 1 of 1: methionine adenosyltransferase (EC 2.5.1.6). Genes: ETH1 (CFD26_107678, A0A229YZF1)
  L-methionine + ATP + H2O = S-adenosyl-L-methionine + phosphate + diphosphate [RHEA:21080]

Not placed at a step:
Other members. Genes: CFD26_102685 (A0A229Z203)
